A KEGG organism pathway
Organism: Ottowia oryzae (Prokaryotes > Bacteria > Betaproteobacteria > Ottowia)
Genes are placed on KEGG's reference pathway by orthology. The organism may not use every step.

## Reaction sequence 1
1. 5-Phospho-alpha-D-ribose 1-diphosphate <=> 1-(5-Phospho-D-ribosyl)-ATP. 1-(5-Phospho-D-ribosyl)-ATP + Diphosphate <=> ATP + 5-Phospho-alpha-D-ribose 1-diphosphate (R01071, EC 2.4.2.17). Catalysed by ATP phosphoribosyltransferase: C6570_17700; ATP phosphoribosyltransferase regulatory subunit: C6570_13405.
2. 1-(5-Phospho-D-ribosyl)-ATP => Phosphoribosyl-AMP. 1-(5-Phospho-D-ribosyl)-ATP + H2O <=> Phosphoribosyl-AMP + Diphosphate (R04035, EC 3.6.1.31). Catalysed by phosphoribosyl-ATP pyrophosphohydrolase: C6570_17635.
3. Phosphoribosyl-AMP => 5-(5-Phospho-D-ribosylaminoformimino)-1-(5-phosphoribosyl)-imidazole-4-carboxamide. Phosphoribosyl-AMP + H2O <=> 5-(5-Phospho-D-ribosylaminoformimino)-1-(5-phosphoribosyl)-imidazole-4-carboxamide (R04037, EC 3.5.4.19). Catalysed by phosphoribosyl-AMP cyclohydrolase: C6570_17640.
4. 5-(5-Phospho-D-ribosylaminoformimino)-1-(5-phosphoribosyl)-imidazole-4-carboxamide <=> N-(5'-Phospho-D-1'-ribulosylformimino)-5-amino-1-(5''-phospho-D-ribosyl)-4-imidazolecarboxamide (R04640, EC 5.3.1.16). Catalysed by phosphoribosylformimino-5-aminoimidazole carboxamide ribotide isomerase: C6570_17655.
5. N-(5'-Phospho-D-1'-ribulosylformimino)-5-amino-1-(5''-phospho-D-ribosyl)-4-imidazolecarboxamide => D-erythro-1-(Imidazol-4-yl)glycerol 3-phosphate. N-(5'-Phospho-D-1'-ribulosylformimino)-5-amino-1-(5''-phospho-D-ribosyl)-4-imidazolecarboxamide + L-Glutamine <=> D-erythro-1-(Imidazol-4-yl)glycerol 3-phosphate + 1-(5'-Phosphoribosyl)-5-amino-4-imidazolecarboxamide + L-Glutamate (R04558, EC 4.3.2.10). Catalysed by imidazole glycerol-phosphate synthase subunit HisF: C6570_17650; imidazole glycerol-phosphate synthase subunit HisH: C6570_17660.
6. D-erythro-1-(Imidazol-4-yl)glycerol 3-phosphate => 3-(Imidazol-4-yl)-2-oxopropyl phosphate. D-erythro-1-(Imidazol-4-yl)glycerol 3-phosphate <=> 3-(Imidazol-4-yl)-2-oxopropyl phosphate + H2O (R03457, EC 4.2.1.19). Catalysed by imidazoleglycerol-phosphate dehydratase: C6570_17665.
7. 3-(Imidazol-4-yl)-2-oxopropyl phosphate <=> L-Histidinol phosphate. L-Histidinol phosphate + 2-Oxoglutarate <=> 3-(Imidazol-4-yl)-2-oxopropyl phosphate + L-Glutamate (R03243, EC 2.6.1.9). Catalysed by histidinol-phosphate aminotransferase: C6570_06890, C6570_09720, C6570_17670.
8. L-Histidinol phosphate => L-Histidinol. L-Histidinol phosphate + H2O <=> L-Histidinol + Orthophosphate (R03013, EC 3.1.3.15). Catalysed by histidinol-phosphatase: C6570_12580.
9. L-Histidinol => L-Histidinal. L-Histidinol + NAD+ <=> L-Histidinal + NADH + H+ (R03012, EC 1.1.1.23). Catalysed by histidinol dehydrogenase: hisD (C6570_17690).
10. L-Histidinal => L-Histidine. L-Histidinal + H2O + NAD+ <=> L-Histidine + NADH + H+ (R01163, EC 1.1.1.23). Catalysed by histidinol dehydrogenase: hisD.

## Further reactions
* L-Glutamate + L-Cysteine => gamma-L-Glutamyl-L-cysteine. ATP + L-Glutamate + L-Cysteine <=> ADP + Orthophosphate + gamma-L-Glutamyl-L-cysteine (R00894, EC 6.3.2.2). Catalysed by glutamate---cysteine ligase: gshA (C6570_04780), gshA (C6570_10210), C6570_10230.
* Imidazole-4-acetaldehyde => Imidazole-4-acetate. Imidazole-4-acetaldehyde + NAD+ + H2O <=> Imidazole-4-acetate + NADH + H+ (R04065, EC 1.2.1.3). Catalysed by aldehyde dehydrogenase (NAD+): C6570_08105, C6570_14440.

This pathway is Histidine metabolism - Ottowia oryzae.
KEGG pathway otk00340
Class: Metabolism > Amino acid metabolism

## Modules complete in this genome
* Histidine biosynthesis, PRPP => histidine (M00026)
